A KEGG organism pathway
Organism: Shewanella aegiceratis (Prokaryotes > Bacteria > other Gammaproteobacteria > Shewanella)
The steps and any description are KEGG's general ones. This genome's genes are matched to them by orthology.

Interactions and regulation (reference wiring, genes placed by orthology):
  Key: -> activation, -| inhibition, => induced expression, =| repressed expression, --- binding, -+- dissociation, ..> indirect effect, -/- lost interaction, ... state change.
  luxS is linked to R-THMF (relation type not given)

Genes:
  luxS (K0H80_14710): S-ribosylhomocysteine lyase [K07173; EC 4.4.1.21]
  K0H80_07155: sigma-54 dependent transcriptional regulator [K10912]
  hfq (K0H80_02880): RNA chaperone Hfq [K03666]
  K0H80_11470: anthranilate synthase component 1 [K01657; EC 4.1.3.27]
  K0H80_11475: aminodeoxychorismate/anthranilate synthase component II [K01658; EC 4.1.3.27]
  aroG (K0H80_04315): 3-deoxy-7-phosphoheptulonate synthase AroG [K01626; EC 2.5.1.54]
  K0H80_05310: 3-deoxy-7-phosphoheptulonate synthase [K01626; EC 2.5.1.54]
  K0H80_07885: 3-deoxy-7-phosphoheptulonate synthase [K01626; EC 2.5.1.54]
  K0H80_13320: ABC transporter substrate-binding protein [K01999]
  K0H80_13330: branched-chain amino acid ABC transporter permease [K01997]
  K0H80_13325: branched-chain amino acid ABC transporter permease [K01998]
  K0H80_13340: ABC transporter ATP-binding protein [K01995]
  K0H80_13315: ABC transporter ATP-binding protein [K01996]
  fadD (K0H80_11150): long-chain-fatty-acid--CoA ligase FadD [K01897; EC 6.2.1.3]
  K0H80_13335: long-chain fatty acid--CoA ligase [K01897; EC 6.2.1.3]
  K0H80_14630: AMP-binding protein [K01897; EC 6.2.1.3]
  K0H80_15825: AMP-binding protein [K01897; EC 6.2.1.3]
  K0H80_19330: long-chain fatty acid--CoA ligase [K01897; EC 6.2.1.3]
  crp (K0H80_02975): cAMP-activated global transcriptional regulator CRP [K10914]
  ribA (K0H80_12485): GTP cyclohydrolase II [K01497; EC 3.5.4.25]
  ribD (K0H80_05925): bifunctional diaminohydroxyphosphoribosylaminopyrimidine deaminase/5-amino-6-(5-phosphoribosylamino)uracil reductase RibD [K11752; EC 3.5.4.26, 1.1.1.193]
  K0H80_11680: DMT family transporter [K09936]
  K0H80_11685: DMT family transporter [K09936]
  yidC (K0H80_19685): membrane protein insertase YidC [K03217]
  K0H80_11250: S8 family serine peptidase [K14645; EC 3.4.21.-]
  K0H80_12470: S8 family serine peptidase [K14645; EC 3.4.21.-]
  K0H80_13875: S8 family serine peptidase [K14645; EC 3.4.21.-]
  secE (K0H80_00760): preprotein translocase subunit SecE [K03073]
  secG (K0H80_14460): preprotein translocase subunit SecG [K03075]
  secY (K0H80_00925): preprotein translocase subunit SecY [K03076]
  yajC (K0H80_11910): preprotein translocase subunit YajC [K03210]
  secA (K0H80_17630): preprotein translocase subunit SecA [K03070; EC 7.4.2.8]
  ftsY (K0H80_18480): signal recognition particle-docking protein FtsY [K03110]
  secB (K0H80_19470): protein-export chaperone SecB [K03071]
  ffh (K0H80_05285): signal recognition particle protein [K03106; EC 3.6.5.4]

Name of this pathway: Quorum sensing - Shewanella aegiceratis
KEGG pathway saeg02024
Class: Cellular Processes > Cellular community - prokaryotes
